Sulfur metabolism in Bdellovibrio exovorus JSS
Subsystem of EMBL GEMs Bdellovibrio exovorus JSS, a genome-scale metabolic model of Bdellovibrio exovorus JSS. It holds 3 reactions.
The model file names no subsystems; reactions are grouped by the subsystem or pathway that their identifiers have in BiGG, VMH, KEGG or MetaCyc, so a group may be only a fragment of its pathway.

- 3 Menaquinol 8 [cytosol] + 2 H+ [periplasm] + Sulfite [periplasm] → 3 Menaquinone 8 [cytosol] + 3 H2O [periplasm] + Hydrogen sulfide [periplasm]. Sulfite reductase (menaquinol) periplasmic, no gene assigned.
- 2 Reduced glutathione + Thiosulfate ⇌ Oxidized glutathione + Hydrogen sulfide + Sulfite in the cytosol. Thiosulfate Reductase (EC 2.8.1.3), no gene assigned.
- 8 H+ + Sulfite + 3 Ferredoxin (reduced form 4:2) → 3 H2O + Hydrogen sulfide + 3 Ferredoxin (oxidized form 4:2) in the cytosol. Sulfite reductase (ferredoxin dependent), no gene assigned.